CDP-diacylglycerol biosynthesis in Pseudothauera lacus

Class: Phospholipid metabolism. Proteins placed by automatic annotation (unreviewed entries).

Sub-pathway: CDP-diacylglycerol from sn-glycerol 3-phosphate
Step 3 of 3: phosphatidate cytidylyltransferase (EC 2.7.7.41). Genes: C8261_06600 (A0A2T4IH18)
  a 1,2-diacyl-sn-glycero-3-phosphate + CTP + H(+) = a CDP-1,2-diacyl-sn-glycerol + diphosphate [RHEA:16229]
